A KEGG organism pathway
Organism: Vibrio gigantis (Prokaryotes > Bacteria > other Gammaproteobacteria > Vibrio)
Derived from the reference map by orthology, which does not show that the pathway is active here.
Only part of this genome's gene assignments is listed here.

[Reaction sequence 1]
1) L-Glutamine => Carbamoyl phosphate. 2 ATP + L-Glutamine + HCO3- + H2O <=> 2 ADP + Orthophosphate + L-Glutamate + Carbamoyl phosphate (R00575, EC 6.3.5.5). Catalysed by carbamoyl-phosphate synthase large subunit: carB (MID13_02385); carbamoyl-phosphate synthase small subunit: carA (MID13_02380).
2) Carbamoyl phosphate => N-Carbamoyl-L-aspartate. Carbamoyl phosphate + L-Aspartate <=> Orthophosphate + N-Carbamoyl-L-aspartate (R01397, EC 2.1.3.2). Catalysed by aspartate carbamoyltransferase catalytic subunit: pyrB (MID13_13595), pyrB (MID13_14505); aspartate carbamoyltransferase regulatory subunit: pyrI (MID13_13600), pyrI (MID13_14510).
3) N-Carbamoyl-L-aspartate <=> (S)-Dihydroorotate. (S)-Dihydroorotate + H2O <=> N-Carbamoyl-L-aspartate (R01993, EC 3.5.2.3). Catalysed by dihydroorotase: pyrC (MID13_17205).
4) (S)-Dihydroorotate <=> Orotate. (S)-Dihydroorotate + Quinone <=> Orotate + Hydroquinone (R01868, EC 1.3.5.2). Catalysed by dihydroorotate dehydrogenase: pyrD (MID13_08410).
5) Orotate + 5-Phospho-alpha-D-ribose 1-diphosphate <=> Orotidine 5'-phosphate. Orotidine 5'-phosphate + Diphosphate <=> Orotate + 5-Phospho-alpha-D-ribose 1-diphosphate (R01870, EC 2.4.2.10). Catalysed by orotate phosphoribosyltransferase: pyrE (MID13_00795).
6) Orotidine 5'-phosphate => UMP. Orotidine 5'-phosphate <=> UMP + CO2 (R00965, EC 4.1.1.23). Catalysed by orotidine-5'-phosphate decarboxylase: pyrF (MID13_05225).

[Reaction sequence 2]
1) UMP <=> UDP. ATP + UMP <=> ADP + UDP (R00158, EC 2.7.4.22). Catalysed by uridylate kinase: pyrH (MID13_11805).
2) UDP <=> UTP. ATP + UDP <=> ADP + UTP (R00156, EC 2.7.4.6). Catalysed by nucleoside-diphosphate kinase: ndk (MID13_03020).
3) UTP => CTP. ATP + UTP + Ammonia <=> ADP + Orthophosphate + CTP (R00571, EC 6.3.4.2). Catalysed by CTP synthase: MID13_13070. Alternatively: ATP + UTP + L-Glutamine + H2O <=> ADP + Orthophosphate + CTP + L-Glutamate (R00573, EC 6.3.4.2). Catalysed by CTP synthase: MID13_13070.
4) CTP <=> CDP. ATP + CDP <=> ADP + CTP (R00570, EC 2.7.4.6). Catalysed by nucleoside-diphosphate kinase: ndk.

[Reaction sequence 3]
1) ADP => dADP. dADP + Thioredoxin disulfide + H2O <=> Thioredoxin + ADP (R02017, EC 1.17.4.1). Catalysed by ribonucleoside-diphosphate reductase alpha chain: nrdE (MID13_09410), nrdA (MID13_09610); ribonucleoside-diphosphate reductase beta chain: nrdF (MID13_09405), nrdB (MID13_09615).
2) dADP => dATP. ATP + dADP <=> ADP + dATP (R01137, EC 2.7.4.6). Catalysed by nucleoside-diphosphate kinase: ndk.
3) New starting compound: GDP => dGDP. dGDP + Thioredoxin disulfide + H2O <=> GDP + Thioredoxin (R02019, EC 1.17.4.1). Catalysed by ribonucleoside-diphosphate reductase alpha chain: nrdE, nrdA; ribonucleoside-diphosphate reductase beta chain: nrdF, nrdB.
4) dGDP => dGTP. ATP + dGDP <=> ADP + dGTP (R01857, EC 2.7.4.6). Catalysed by nucleoside-diphosphate kinase: ndk.
5) New starting compound: CDP => dCDP. dCDP + Thioredoxin disulfide + H2O <=> Thioredoxin + CDP (R02024, EC 1.17.4.1). Catalysed by ribonucleoside-diphosphate reductase alpha chain: nrdE, nrdA; ribonucleoside-diphosphate reductase beta chain: nrdF, nrdB.
6) dCDP <=> dCTP. ATP + dCDP <=> ADP + dCTP (R02326, EC 2.7.4.6). Catalysed by nucleoside-diphosphate kinase: ndk.
7) New starting compound: UDP => dUDP. dUDP + Thioredoxin disulfide + H2O <=> Thioredoxin + UDP (R02018, EC 1.17.4.1). Catalysed by ribonucleoside-diphosphate reductase alpha chain: nrdE, nrdA; ribonucleoside-diphosphate reductase beta chain: nrdF, nrdB.
8) dUDP <=> dUTP. ATP + dUDP <=> ADP + dUTP (R02331, EC 2.7.4.6). Catalysed by nucleoside-diphosphate kinase: ndk.

[Reaction sequence 4 (genes listed for only part of it)]
1) UDP => dUDP. Reaction R02018 (nrdE, nrdA, nrdF, nrdB), as in step 7 of reaction sequence 3.
2) dUDP <=> dUTP. Reaction R02331 (ndk), as in step 8 of reaction sequence 3.
3) dUTP => dUMP. Reaction R02100.
4) dUMP => dTMP. dUMP + 5,10-Methylenetetrahydrofolate <=> Dihydrofolate + dTMP (R02101, EC 2.1.1.45). Catalysed by thymidylate synthase: MID13_02625.
5) dTMP => dTDP. ATP + dTMP <=> ADP + dTDP (R02094, EC 2.7.4.9). Catalysed by dTMP kinase: tmk (MID13_10455).
6) dTDP <=> dTTP. ATP + dTDP <=> ADP + dTTP (R02093, EC 2.7.4.6). Catalysed by nucleoside-diphosphate kinase: ndk.

[Further reactions]
- Uracil => UMP. UMP + Diphosphate <=> Uracil + 5-Phospho-alpha-D-ribose 1-diphosphate (R00966, EC 2.4.2.9). Catalysed by uracil phosphoribosyltransferase: upp (MID13_11650).
- UMP => Uridine. UMP + H2O <=> Uridine + Orthophosphate (R00963, EC 3.1.3.5, 3.1.3.-). Catalysed by 5'-nucleotidase: MID13_03265, MID13_19300; 5'/3'-nucleotidase: surE (MID13_13040); pyrimidine 5'-nucleotidase: yjjG (MID13_20915); 5'-nucleotidase / UDP-sugar diphosphatase: ushA (MID13_03720).
- Uridine => UMP. ATP + Uridine <=> ADP + UMP (R00964, EC 2.7.1.48). Catalysed by uridine kinase: udk (MID13_10545).
- UMP => Uracil. UMP + H2O <=> Uracil + D-Ribose 5-phosphate (R12955, EC 3.2.2.10). Catalysed by pyrimidine/purine-5'-nucleotide nucleosidase: ppnN (MID13_12015).
- Uridine => UMP. UTP + Uridine <=> UDP + UMP (R00967). Catalysed by uridine kinase: udk.
- Uridine => UMP. GTP + Uridine <=> GDP + UMP (R00968, EC 2.7.1.48). Catalysed by uridine kinase: udk.
- Uridine => UMP. ITP + Uridine <=> IDP + UMP (R00970). Catalysed by uridine kinase: udk.
- Uridine <=> Uracil. Uridine + Orthophosphate <=> Uracil + alpha-D-Ribose 1-phosphate (R01876, EC 2.4.2.2, 2.4.2.3). Catalysed by uridine phosphorylase: udp (MID13_05085), MID13_06610; purine/pyrimidine-nucleoside phosphorylase: MID13_23160.
- Uridine => UMP. dGTP + Uridine <=> dGDP + UMP (R01880). Catalysed by uridine kinase: udk.
- Uridine => UMP. dTTP + Uridine <=> dTDP + UMP (R02097). Catalysed by uridine kinase: udk.
- Uridine => UMP. dCTP + Uridine <=> dCDP + UMP (R02327). Catalysed by uridine kinase: udk.
- Uridine => UMP. dUTP + Uridine <=> dUDP + UMP (R02332). Catalysed by uridine kinase: udk.
- dUMP => dUDP. ATP + dUMP <=> ADP + dUDP (R02098, EC 2.7.4.9). Catalysed by dTMP kinase: tmk.
- dUMP => Deoxyuridine. dUMP + H2O <=> Deoxyuridine + Orthophosphate (R02102, EC 3.1.3.5, 3.1.3.89, 3.1.3.-). Catalysed by 5'-nucleotidase: MID13_03265, MID13_19300; 5'/3'-nucleotidase: surE; 5'-deoxynucleotidase: yfbR (MID13_04430); pyrimidine 5'-nucleotidase: yjjG; 5'-nucleotidase / UDP-sugar diphosphatase: ushA.
- Deoxyuridine => dUMP. ATP + Deoxyuridine <=> ADP + dUMP (R02099, EC 2.7.1.21). Catalysed by thymidine kinase: MID13_05455.
- Deoxyuridine <=> Uracil. Deoxyuridine + Orthophosphate <=> Uracil + 2-Deoxy-D-ribose 1-phosphate (R02484, EC 2.4.2.3, 2.4.2.4). Catalysed by uridine phosphorylase: udp, MID13_06610; thymidine phosphorylase: deoA (MID13_12415).
- dTMP => Thymidine. dTMP + H2O <=> Thymidine + Orthophosphate (R01569, EC 3.1.3.5, 3.1.3.89, 3.1.3.-). Catalysed by 5'-nucleotidase: MID13_03265, MID13_19300; 5'/3'-nucleotidase: surE; 5'-deoxynucleotidase: yfbR; pyrimidine 5'-nucleotidase: yjjG; 5'-nucleotidase / UDP-sugar diphosphatase: ushA.
- Thymidine => dTMP. ATP + Thymidine <=> ADP + dTMP (R01567, EC 2.7.1.21). Catalysed by thymidine kinase: MID13_05455.
- dTMP => Thymine. dTMP + H2O <=> Thymine + 2-Deoxy-D-ribose 1-phosphate (R12956, EC 3.2.2.10). Catalysed by pyrimidine/purine-5'-nucleotide nucleosidase: ppnN.
- Thymidine <=> Thymine + 2-Deoxy-D-ribose 1-phosphate. Thymidine + Orthophosphate <=> Thymine + 2-Deoxy-D-ribose 1-phosphate (R01570, EC 2.4.2.2, 2.4.2.4). Catalysed by thymidine phosphorylase: deoA; purine/pyrimidine-nucleoside phosphorylase: MID13_23160.
- dTTP => dTMP. dTTP + H2O <=> dTMP + Diphosphate (R11323, EC 3.6.1.9). Catalysed by nucleoside triphosphate diphosphatase: mazG (MID13_13075).
- UTP => UMP. UTP + H2O <=> UMP + Diphosphate (R00662, EC 3.6.1.9). Catalysed by nucleoside triphosphate diphosphatase: mazG.
- UTP => dUTP. UTP + Formate <=> dUTP + CO2 + H2O (R11635, EC 1.1.98.6). Catalysed by ribonucleoside-triphosphate reductase (formate): nrdD (MID13_19645).
- CTP => CMP. CTP + H2O <=> CMP + Diphosphate (R00515, EC 3.6.1.9). Catalysed by nucleoside triphosphate diphosphatase: mazG.
- CMP => Cytosine. CMP + H2O <=> Cytosine + D-Ribose 5-phosphate (R00510, EC 3.2.2.10). Catalysed by pyrimidine/purine-5'-nucleotide nucleosidase: ppnN.
- Cytosine => Uracil. Cytosine + H2O <=> Uracil + Ammonia (R00974, EC 3.5.4.1). Catalysed by cytosine/creatinine deaminase: MID13_21475.
- Cytosine <=> Cytidine. Cytidine + Orthophosphate <=> Cytosine + alpha-D-Ribose 1-phosphate (R02296, EC 2.4.2.2). Catalysed by purine/pyrimidine-nucleoside phosphorylase: MID13_23160.
- Cytidine => CMP. ATP + Cytidine <=> ADP + CMP (R00513, EC 2.7.1.48). Catalysed by uridine kinase: udk.
- CMP => Cytidine. CMP + H2O <=> Cytidine + Orthophosphate (R00511, EC 3.1.3.5, 3.1.3.-). Catalysed by 5'-nucleotidase: MID13_03265, MID13_19300; 5'/3'-nucleotidase: surE; pyrimidine 5'-nucleotidase: yjjG; 5'-nucleotidase / UDP-sugar diphosphatase: ushA.
- Cytidine => CMP. UTP + Cytidine <=> UDP + CMP (R00516). Catalysed by uridine kinase: udk.
- CMP <=> CDP. ATP + CMP <=> ADP + CDP (R00512, EC 2.7.4.25). Catalysed by CMP/dCMP kinase: cmk (MID13_05200).
- dCMP => dUMP. dCMP + H2O <=> dUMP + Ammonia (R01663, EC 3.5.4.12). Catalysed by dCMP deaminase: MID13_17565.
- dCMP => Deoxycytidine. dCMP + H2O <=> Deoxycytidine + Orthophosphate (R01664, EC 3.1.3.5, 3.1.3.89, 3.1.3.-). Catalysed by 5'-nucleotidase: MID13_03265, MID13_19300; 5'/3'-nucleotidase: surE; 5'-deoxynucleotidase: yfbR; pyrimidine 5'-nucleotidase: yjjG; 5'-nucleotidase / UDP-sugar diphosphatase: ushA.
- dCMP <=> dCDP. ATP + dCMP <=> ADP + dCDP (R01665, EC 2.7.4.25). Catalysed by CMP/dCMP kinase: cmk.
- 2'-Deoxy-5-hydroxymethylcytidine-5'-diphosphate => 2'-Deoxy-5-hydroxymethylcytidine-5'-triphosphate. 2'-Deoxy-5-hydroxymethylcytidine-5'-diphosphate + ATP <=> 2'-Deoxy-5-hydroxymethylcytidine-5'-triphosphate + ADP (R00139, EC 2.7.4.6). Catalysed by nucleoside-diphosphate kinase: ndk.
- Deoxycytidine => Deoxyuridine. Deoxycytidine + H2O <=> Deoxyuridine + Ammonia (R02485, EC 3.5.4.5). Catalysed by cytidine deaminase: cdd (MID13_06740).
- Cytidine => CMP. GTP + Cytidine <=> GDP + CMP (R00517, EC 2.7.1.48). Catalysed by uridine kinase: udk.
- Cytidine => CMP. dATP + Cytidine <=> dADP + CMP (R01548). Catalysed by uridine kinase: udk.
- Cytidine => Uridine. Cytidine + H2O <=> Uridine + Ammonia (R01878, EC 3.5.4.5). Catalysed by cytidine deaminase: cdd.
- Cytidine => CMP. dGTP + Cytidine <=> dGDP + CMP (R02091). Catalysed by uridine kinase: udk.
- Cytidine => CMP. dCTP + Cytidine <=> dCDP + CMP (R02371). Catalysed by uridine kinase: udk.
- Cytidine => CMP. dUTP + Cytidine <=> dUDP + CMP (R02372). Catalysed by uridine kinase: udk.
- CTP => dCTP. CTP + Formate <=> dCTP + CO2 + H2O (R11636, EC 1.1.98.6). Catalysed by ribonucleoside-triphosphate reductase (formate): nrdD.
- 5-Methylcytosine => Thymine. 5-Methylcytosine + H2O <=> Thymine + Ammonia (R01411, EC 3.5.4.1). Catalysed by cytosine/creatinine deaminase: MID13_21475.
- 2',3'-Cyclic UMP => 3'-UMP. 2',3'-Cyclic UMP + H2O <=> 3'-UMP (R03538, EC 3.1.4.16). Catalysed by 2',3'-cyclic-nucleotide 2'-phosphodiesterase / 3'-nucleotidase: MID13_13835.
- 3'-UMP => Uridine. 3'-UMP + H2O <=> Uridine + Orthophosphate (R01877, EC 3.1.3.6). Catalysed by 2',3'-cyclic-nucleotide 2'-phosphodiesterase / 3'-nucleotidase: MID13_13835; 5'/3'-nucleotidase: surE.
- 2',3'-Cyclic CMP => 3'-CMP. 2',3'-Cyclic CMP + H2O <=> 3'-CMP (R03929, EC 3.1.4.16). Catalysed by 2',3'-cyclic-nucleotide 2'-phosphodiesterase / 3'-nucleotidase: MID13_13835.
- 3'-CMP => Cytidine. 3'-CMP + H2O <=> Cytidine + Orthophosphate (R02370, EC 3.1.3.6). Catalysed by 2',3'-cyclic-nucleotide 2'-phosphodiesterase / 3'-nucleotidase: MID13_13835; 5'/3'-nucleotidase: surE.

This pathway is Pyrimidine metabolism - Vibrio gigantis.
KEGG pathway vgi00240
Class: Metabolism > Nucleotide metabolism

[Modules complete in this genome]
- De novo pyrimidine biosynthesis, glutamine (+ PRPP) => UMP (M00051)
- Pyrimidine ribonucleotide biosynthesis, UMP => UDP/UTP,CDP/CTP (M00052)
- Deoxyribonucleotide biosynthesis, ADP/GDP/CDP/UDP => dATP/dGTP/dCTP/dUTP (M00053)
